DNA replication in Glareola pratincola

Class: Genetic information processing. Proteins placed by automatic annotation (unreviewed entries).

Member: ribonucleoside-diphosphate reductase (EC 1.17.4.1). Genes: Rrm1 (GLAPRA_R10984, A0A7L4ML17)
  a 2'-deoxyribonucleoside 5'-diphosphate + [thioredoxin]-disulfide + H2O = a ribonucleoside 5'-diphosphate + [thioredoxin]-dithiol [RHEA:23252]
